cell > motility > eukaryotes > basal bodies;stress
Chlamydomonas reinhardtii, MapMan bin assignment (MapMan 3, JGI v5.5)

Parent bin: cell > motility > eukaryotes
Child terms with annotated genes: cell > motility > eukaryotes > basal bodies;stress > biotic (1)

cell > motility > eukaryotes > basal bodies;stress > biotic (1):
- CHLRE_13g589450v5 (uncharacterized protein)
